One subsystem of ecModel_batch (Yeast-Species-GEMs, ec_Kluyveromyces_lactis_GEM), a genome-scale metabolic model of Kluyveromyces lactis: 4 reactions and 5 genes.

- 2-oxoglutarate + ammonium + H+ + NADPH => H2O + L-glutamate + NADP(+) in the cytoplasm. glutamate dehydrogenase (NADP) (EC 1.4.1.4), encoded by GDH3 or GDH1.
- H2O + L-glutamate + NAD + 1.1574e-05 prot_Q6CRJ9 => 2-oxoglutarate + ammonium + H+ + NADH in the cytoplasm. glutamate dehydrogenase (NAD) (No1), encoded by GDH2.
- 2-oxoglutarate + H+ + L-glutamine + NADH => 2 L-glutamate + NAD in the cytoplasm. glutamate synthase (NADH2) (EC 1.4.1.14), encoded by GLT1.
- ammonium + ATP + L-glutamate + 5.2709e-06 prot_Q874T6 => ADP + H+ + L-glutamine + phosphate in the cytoplasm. glutamine synthetase (No1), encoded by GLN1.

Genes: GDH3, GDH1, GLT1, GDH2, GLN1

Subsystem: Nitrogen metabolism